Fatty acid biosynthesis - Cylindrospermopsis raciborskii
KEGG pathway crk00061
Organism: Cylindrospermopsis raciborskii (Prokaryotes > Bacteria > Cyanobacteriota > Cylindrospermopsis)
Genes are placed on KEGG's reference pathway by orthology. The organism may not use every step.
Class: Metabolism > Lipid metabolism

Fatty acid biosynthesis, elongation (module M00083, complete in this genome):
1) Acetyl-[acyl-carrier protein] + Malonyl-[acyl-carrier protein] => Acetoacetyl-[acp]. Acetyl-[acyl-carrier protein] + Malonyl-[acyl-carrier protein] <=> Acetoacetyl-[acp] + CO2 + Acyl-carrier protein (R04355, EC 2.3.1.179). Catalysed by 3-oxoacyl-[acyl-carrier-protein] synthase II: fabF (L3I90_09415), L3I90_13615.
2) Acetoacetyl-[acp] <=> (3R)-3-Hydroxybutanoyl-[acyl-carrier protein]. (3R)-3-Hydroxybutanoyl-[acyl-carrier protein] + NADP+ <=> Acetoacetyl-[acp] + NADPH + H+ (R04533, EC 1.1.1.100). Catalysed by 3-oxoacyl-[acyl-carrier protein] reductase: fabG (L3I90_06775), L3I90_08795.
3) (3R)-3-Hydroxybutanoyl-[acyl-carrier protein] <=> But-2-enoyl-[acyl-carrier protein]. (3R)-3-Hydroxybutanoyl-[acyl-carrier protein] <=> But-2-enoyl-[acyl-carrier protein] + H2O (R04428, EC 4.2.1.59). Catalysed by 3-hydroxyacyl-[acyl-carrier-protein] dehydratase: fabZ (L3I90_02500).
4) But-2-enoyl-[acyl-carrier protein] <=> Butyryl-[acp]. Butyryl-[acp] + NAD+ <=> But-2-enoyl-[acyl-carrier protein] + NADH + H+ (R04429, EC 1.3.1.9). Catalysed by enoyl-[acyl-carrier protein] reductase I: fabI (L3I90_07280). Alternatively: Butyryl-[acp] + NADP+ <=> But-2-enoyl-[acyl-carrier protein] + NADPH + H+ (R04430, EC 1.3.1.10). Catalysed by enoyl-[acyl-carrier protein] reductase I: fabI.
5) Butyryl-[acp] + Malonyl-[acyl-carrier protein] => 3-Oxohexanoyl-[acp]. Butyryl-[acp] + Malonyl-[acyl-carrier protein] <=> 3-Oxohexanoyl-[acp] + CO2 + Acyl-carrier protein (R04952, EC 2.3.1.179). Catalysed by 3-oxoacyl-[acyl-carrier-protein] synthase II: fabF, L3I90_13615.
6) 3-Oxohexanoyl-[acp] <=> (3R)-3-Hydroxyhexanoyl-[acyl-carrier protein]. (3R)-3-Hydroxyhexanoyl-[acyl-carrier protein] + NADP+ <=> 3-Oxohexanoyl-[acp] + NADPH + H+ (R04953, EC 1.1.1.100). Catalysed by 3-oxoacyl-[acyl-carrier protein] reductase: fabG, L3I90_08795.
7) (3R)-3-Hydroxyhexanoyl-[acyl-carrier protein] <=> trans-Hex-2-enoyl-[acp]. (3R)-3-Hydroxyhexanoyl-[acyl-carrier protein] <=> trans-Hex-2-enoyl-[acp] + H2O (R04954, EC 4.2.1.59). Catalysed by 3-hydroxyacyl-[acyl-carrier-protein] dehydratase: fabZ.
8) trans-Hex-2-enoyl-[acp] <=> Hexanoyl-[acp]. Hexanoyl-[acp] + NAD+ <=> trans-Hex-2-enoyl-[acp] + NADH + H+ (R04955, EC 1.3.1.9). Catalysed by enoyl-[acyl-carrier protein] reductase I: fabI. Alternatively: Hexanoyl-[acp] + NADP+ <=> trans-Hex-2-enoyl-[acp] + NADPH + H+ (R04956, EC 1.3.1.10). Catalysed by enoyl-[acyl-carrier protein] reductase I: fabI.
9) Hexanoyl-[acp] + Malonyl-[acyl-carrier protein] => 3-Oxooctanoyl-[acp]. Hexanoyl-[acp] + Malonyl-[acyl-carrier protein] <=> 3-Oxooctanoyl-[acp] + CO2 + Acyl-carrier protein (R04957, EC 2.3.1.179). Catalysed by 3-oxoacyl-[acyl-carrier-protein] synthase II: fabF, L3I90_13615.
10) 3-Oxooctanoyl-[acp] <=> (3R)-3-Hydroxyoctanoyl-[acyl-carrier protein]. (3R)-3-Hydroxyoctanoyl-[acyl-carrier protein] + NADP+ <=> 3-Oxooctanoyl-[acp] + NADPH + H+ (R04536, EC 1.1.1.100). Catalysed by 3-oxoacyl-[acyl-carrier protein] reductase: fabG, L3I90_08795.
11) (3R)-3-Hydroxyoctanoyl-[acyl-carrier protein] <=> trans-Oct-2-enoyl-[acp]. (3R)-3-Hydroxyoctanoyl-[acyl-carrier protein] <=> trans-Oct-2-enoyl-[acp] + H2O (R04537, EC 4.2.1.59). Catalysed by 3-hydroxyacyl-[acyl-carrier-protein] dehydratase: fabZ.
12) trans-Oct-2-enoyl-[acp] <=> Octanoyl-[acp]. Octanoyl-[acp] + NAD+ <=> trans-Oct-2-enoyl-[acp] + NADH + H+ (R04958, EC 1.3.1.9). Catalysed by enoyl-[acyl-carrier protein] reductase I: fabI. Alternatively: Octanoyl-[acp] + NADP+ <=> trans-Oct-2-enoyl-[acp] + NADPH + H+ (R04959, EC 1.3.1.10). Catalysed by enoyl-[acyl-carrier protein] reductase I: fabI.
13) Octanoyl-[acp] + Malonyl-[acyl-carrier protein] => 3-Oxodecanoyl-[acp]. Octanoyl-[acp] + Malonyl-[acyl-carrier protein] <=> 3-Oxodecanoyl-[acp] + CO2 + Acyl-carrier protein (R04960, EC 2.3.1.179). Catalysed by 3-oxoacyl-[acyl-carrier-protein] synthase II: fabF, L3I90_13615.
14) 3-Oxodecanoyl-[acp] <=> (3R)-3-Hydroxydecanoyl-[acyl-carrier protein]. (3R)-3-Hydroxydecanoyl-[acyl-carrier protein] + NADP+ <=> 3-Oxodecanoyl-[acp] + NADPH (R04534, EC 1.1.1.100). Catalysed by 3-oxoacyl-[acyl-carrier protein] reductase: fabG, L3I90_08795.
15) (3R)-3-Hydroxydecanoyl-[acyl-carrier protein] <=> trans-Dec-2-enoyl-[acp]. (3R)-3-Hydroxydecanoyl-[acyl-carrier protein] <=> trans-Dec-2-enoyl-[acp] + H2O (R04535, EC 4.2.1.59). Catalysed by 3-hydroxyacyl-[acyl-carrier-protein] dehydratase: fabZ.
16) trans-Dec-2-enoyl-[acp] <=> Decanoyl-[acp]. Decanoyl-[acp] + NAD+ <=> trans-Dec-2-enoyl-[acp] + NADH + H+ (R04961, EC 1.3.1.9). Catalysed by enoyl-[acyl-carrier protein] reductase I: fabI. Alternatively: Decanoyl-[acp] + NADP+ <=> trans-Dec-2-enoyl-[acp] + NADPH + H+ (R04962, EC 1.3.1.10). Catalysed by enoyl-[acyl-carrier protein] reductase I: fabI.
17) Decanoyl-[acp] + Malonyl-[acyl-carrier protein] => 3-Oxododecanoyl-[acp]. Decanoyl-[acp] + Malonyl-[acyl-carrier protein] <=> 3-Oxododecanoyl-[acp] + CO2 + Acyl-carrier protein (R04963, EC 2.3.1.179). Catalysed by 3-oxoacyl-[acyl-carrier-protein] synthase II: fabF, L3I90_13615.
18) 3-Oxododecanoyl-[acp] <=> (3R)-3-Hydroxydodecanoyl-[acyl-carrier protein]. (3R)-3-Hydroxydodecanoyl-[acyl-carrier protein] + NADP+ <=> 3-Oxododecanoyl-[acp] + NADPH + H+ (R04964, EC 1.1.1.100). Catalysed by 3-oxoacyl-[acyl-carrier protein] reductase: fabG, L3I90_08795.
19) (3R)-3-Hydroxydodecanoyl-[acyl-carrier protein] <=> trans-Dodec-2-enoyl-[acp]. (3R)-3-Hydroxydodecanoyl-[acyl-carrier protein] <=> trans-Dodec-2-enoyl-[acp] + H2O (R04965, EC 4.2.1.59). Catalysed by 3-hydroxyacyl-[acyl-carrier-protein] dehydratase: fabZ.
20) trans-Dodec-2-enoyl-[acp] <=> Dodecanoyl-[acyl-carrier protein]. Dodecanoyl-[acyl-carrier protein] + NAD+ <=> trans-Dodec-2-enoyl-[acp] + NADH + H+ (R04724, EC 1.3.1.9). Catalysed by enoyl-[acyl-carrier protein] reductase I: fabI. Alternatively: Dodecanoyl-[acyl-carrier protein] + NADP+ <=> trans-Dodec-2-enoyl-[acp] + NADPH + H+ (R04725, EC 1.3.1.10). Catalysed by enoyl-[acyl-carrier protein] reductase I: fabI.
21) Dodecanoyl-[acyl-carrier protein] + Malonyl-[acyl-carrier protein] => 3-Oxotetradecanoyl-[acp]. Dodecanoyl-[acyl-carrier protein] + Malonyl-[acyl-carrier protein] <=> 3-Oxotetradecanoyl-[acp] + CO2 + Acyl-carrier protein (R04726, EC 2.3.1.179). Catalysed by 3-oxoacyl-[acyl-carrier-protein] synthase II: fabF, L3I90_13615.
22) 3-Oxotetradecanoyl-[acp] <=> (3R)-3-Hydroxytetradecanoyl-[acyl-carrier protein]. (3R)-3-Hydroxytetradecanoyl-[acyl-carrier protein] + NADP+ <=> 3-Oxotetradecanoyl-[acp] + NADPH + H+ (R04566, EC 1.1.1.100). Catalysed by 3-oxoacyl-[acyl-carrier protein] reductase: fabG, L3I90_08795.
23) (3R)-3-Hydroxytetradecanoyl-[acyl-carrier protein] <=> trans-Tetradec-2-enoyl-[acp]. (3R)-3-Hydroxytetradecanoyl-[acyl-carrier protein] <=> trans-Tetradec-2-enoyl-[acp] + H2O (R04568, EC 4.2.1.59). Catalysed by 3-hydroxyacyl-[acyl-carrier-protein] dehydratase: fabZ.
24) trans-Tetradec-2-enoyl-[acp] <=> Tetradecanoyl-[acp]. Tetradecanoyl-[acp] + NAD+ <=> trans-Tetradec-2-enoyl-[acp] + NADH + H+ (R04966, EC 1.3.1.9). Catalysed by enoyl-[acyl-carrier protein] reductase I: fabI. Alternatively: Tetradecanoyl-[acp] + NADP+ <=> trans-Tetradec-2-enoyl-[acp] + NADPH + H+ (R04967, EC 1.3.1.10). Catalysed by enoyl-[acyl-carrier protein] reductase I: fabI.
25) Tetradecanoyl-[acp] + Malonyl-[acyl-carrier protein] => 3-Oxohexadecanoyl-[acp]. Tetradecanoyl-[acp] + Malonyl-[acyl-carrier protein] <=> 3-Oxohexadecanoyl-[acp] + CO2 + Acyl-carrier protein (R04968, EC 2.3.1.179). Catalysed by 3-oxoacyl-[acyl-carrier-protein] synthase II: fabF, L3I90_13615.
26) 3-Oxohexadecanoyl-[acp] <=> (3R)-3-Hydroxypalmitoyl-[acyl-carrier protein]. (3R)-3-Hydroxypalmitoyl-[acyl-carrier protein] + NADP+ <=> 3-Oxohexadecanoyl-[acp] + NADPH + H+ (R04543, EC 1.1.1.100). Catalysed by 3-oxoacyl-[acyl-carrier protein] reductase: fabG, L3I90_08795.
27) (3R)-3-Hydroxypalmitoyl-[acyl-carrier protein] <=> trans-Hexadec-2-enoyl-[acp]. (3R)-3-Hydroxypalmitoyl-[acyl-carrier protein] <=> trans-Hexadec-2-enoyl-[acp] + H2O (R04544, EC 4.2.1.59). Catalysed by 3-hydroxyacyl-[acyl-carrier-protein] dehydratase: fabZ.
28) trans-Hexadec-2-enoyl-[acp] <=> Hexadecanoyl-[acp]. Hexadecanoyl-[acp] + NAD+ <=> trans-Hexadec-2-enoyl-[acp] + NADH + H+ (R04969, EC 1.3.1.9). Catalysed by enoyl-[acyl-carrier protein] reductase I: fabI. Alternatively: Hexadecanoyl-[acp] + NADP+ <=> trans-Hexadec-2-enoyl-[acp] + NADPH + H+ (R04970, EC 1.3.1.10). Catalysed by enoyl-[acyl-carrier protein] reductase I: fabI.

Fatty acid biosynthesis, initiation (module M00082, complete in this genome):
1) Acetyl-CoA <=> Malonyl-CoA. ATP + Acetyl-CoA + HCO3- <=> ADP + Orthophosphate + Malonyl-CoA (R00742, EC 6.4.1.2). Catalysed by acetyl-CoA carboxylase, biotin carboxylase subunit: accC (L3I90_05845); acetyl-CoA carboxylase carboxyl transferase subunit alpha: L3I90_01355; acetyl-CoA carboxylase carboxyl transferase subunit beta: accD (L3I90_02895); acetyl-CoA carboxylase biotin carboxyl carrier protein: accB (L3I90_13845).
2) Malonyl-CoA => Malonyl-[acyl-carrier protein]. Malonyl-CoA + Acyl-carrier protein <=> CoA + Malonyl-[acyl-carrier protein] (R01626, EC 2.3.1.39). Catalysed by [acyl-carrier-protein] S-malonyltransferase: fabD (L3I90_14640).
3) From the substrate of step 1: Acetyl-CoA => Acetyl-[acyl-carrier protein]. Reaction R01624. No gene is listed for this step.
4) Acetyl-[acyl-carrier protein] + Malonyl-[acyl-carrier protein] => Acetoacetyl-[acp]. Reaction R04355 (fabF, L3I90_13615), as in step 1 of module M00083.
  Alternative to steps 3-4: Acetyl-CoA + Malonyl-[acyl-carrier protein] => Acetoacetyl-[acp]. Acetyl-CoA + Malonyl-[acyl-carrier protein] <=> Acetoacetyl-[acp] + CoA + CO2 (R10707, EC 2.3.1.180). Catalysed by 3-oxoacyl-[acyl-carrier-protein] synthase III: L3I90_14635.

Further reactions:
  Hexadecanoic acid => Palmitoyl-CoA. ATP + Hexadecanoic acid + CoA <=> AMP + Palmitoyl-CoA + Diphosphate (R01280, EC 6.2.1.3). Catalysed by long-chain-fatty-acid---CoA ligase: L3I90_12780.
  Acyl-[acyl-carrier protein] + Malonyl-[acyl-carrier protein] => 3-Oxoacyl-[acyl-carrier protein]. Acyl-[acyl-carrier protein] + Malonyl-[acyl-carrier protein] <=> 3-Oxoacyl-[acyl-carrier protein] + CO2 + Acyl-carrier protein (R02768, EC 2.3.1.179). Catalysed by 3-oxoacyl-[acyl-carrier-protein] synthase II: fabF, L3I90_13615.
  3-Oxoacyl-[acyl-carrier protein] <=> (3R)-3-Hydroxyacyl-[acyl-carrier protein]. (3R)-3-Hydroxyacyl-[acyl-carrier protein] + NADP+ <=> 3-Oxoacyl-[acyl-carrier protein] + NADPH + H+ (R02767, EC 1.1.1.100). Catalysed by 3-oxoacyl-[acyl-carrier protein] reductase: fabG, L3I90_08795.
  (3R)-3-Hydroxyacyl-[acyl-carrier protein] <=> trans-2,3-Dehydroacyl-[acyl-carrier protein]. (3R)-3-Hydroxyacyl-[acyl-carrier protein] <=> trans-2,3-Dehydroacyl-[acyl-carrier protein] + H2O (R10208, EC 4.2.1.59). Catalysed by 3-hydroxyacyl-[acyl-carrier-protein] dehydratase: fabZ.
  trans-2,3-Dehydroacyl-[acyl-carrier protein] <=> Acyl-[acyl-carrier protein]. Acyl-[acyl-carrier protein] + NAD+ <=> trans-2,3-Dehydroacyl-[acyl-carrier protein] + NADH + H+ (R01403, EC 1.3.1.9). Catalysed by enoyl-[acyl-carrier protein] reductase I: fabI.
  trans-2,3-Dehydroacyl-[acyl-carrier protein] <=> Acyl-[acyl-carrier protein]. Acyl-[acyl-carrier protein] + NADP+ <=> trans-2,3-Dehydroacyl-[acyl-carrier protein] + NADPH + H+ (R01404, EC 1.3.1.10). Catalysed by enoyl-[acyl-carrier protein] reductase I: fabI.
  Hexadecanoyl-[acp] + Malonyl-[acyl-carrier protein] => 3-Oxostearoyl-[acp]. Hexadecanoyl-[acp] + Malonyl-[acyl-carrier protein] <=> 3-Oxostearoyl-[acp] + Acyl-carrier protein + CO2 (R07762, EC 2.3.1.179). Catalysed by 3-oxoacyl-[acyl-carrier-protein] synthase II: fabF, L3I90_13615.
  3-Oxostearoyl-[acp] <=> (3R)-3-Hydroxyoctadecanoyl-[acyl-carrier protein]. 3-Oxostearoyl-[acp] + NADPH + H+ <=> (3R)-3-Hydroxyoctadecanoyl-[acyl-carrier protein] + NADP+ (R07763, EC 1.1.1.100). Catalysed by 3-oxoacyl-[acyl-carrier protein] reductase: fabG, L3I90_08795.
  (3R)-3-Hydroxyoctadecanoyl-[acyl-carrier protein] <=> (2E)-Octadecenoyl-[acp]. (3R)-3-Hydroxyoctadecanoyl-[acyl-carrier protein] <=> (2E)-Octadecenoyl-[acp] + H2O (R07764, EC 2.3.1.-, 4.2.1.-). Catalysed by 3-hydroxyacyl-[acyl-carrier-protein] dehydratase: fabZ.
  (2E)-Octadecenoyl-[acp] <=> Octadecanoyl-[acyl-carrier protein]. (2E)-Octadecenoyl-[acp] + NADH + H+ <=> Octadecanoyl-[acyl-carrier protein] + NAD+ (R07765, EC 1.3.1.9). Catalysed by enoyl-[acyl-carrier protein] reductase I: fabI.
  Long-chain fatty acid => Long-chain acyl-CoA. ATP + Long-chain fatty acid + CoA <=> AMP + Diphosphate + Long-chain acyl-CoA (R00390, EC 6.2.1.3). Catalysed by long-chain-fatty-acid---CoA ligase: L3I90_12780.

Other genes on the map:
  acpP (L3I90_09410): acyl carrier protein [K02078]

Modules complete in this genome:
  beta-Oxidation, acyl-CoA synthesis (M00086)
  Fatty acid biosynthesis, initiation (M00082)
  Fatty acid biosynthesis, elongation (M00083)
